# Protein homeostasis > ubiquitin-proteasome system > ubiquitin-fold protein conjugation > ubiquitin conjugation (ubiquitylation) > ubiquitin-ligase E3 activities > RING-domain E3 ligase activities > RING-H2-class ligase activities > ubiquitin protein ligase (BRIZ)

Organism: Oropetium thomaeum
Source: MapMan bin assignment (PLAZA 5.0)

Genes assigned to this bin (2):
- Ot_Chr1_g18408
- Ot_Chr6_g01876

Identifier: 19.2.2.1.4.3.3.4
Parent bin: Protein homeostasis > ubiquitin-proteasome system > ubiquitin-fold protein conjugation > ubiquitin conjugation (ubiquitylation) > ubiquitin-ligase E3 activities > RING-domain E3 ligase activities > RING-H2-class ligase activities
